Molybdopterin biosynthesis in Acetobacter pasteurianus IFO 3283-01

Genome GCF_000010825.1 (Alphaproteobacteria); 9 of 12 orthologous groups present.

- MoaA, GTP 3',8-cyclase MoaA (COG2896; EC 4.1.99.22): APA01_RS05655 (WP_012812851.1, 338 aa)
- MoaC, Molybdenum cofactor biosynthesis enzyme MoaC (COG0315; EC 4.6.1.17): APA01_RS06160 (WP_003625539.1, 158 aa)
- MoaE, Molybdopterin synthase catalytic subunit MoaE (COG0314; EC 2.8.1.12): APA01_RS05500 (WP_003623004.1, 156 aa)
- MoaD, Molybdopterin synthase sulfur carrier subunit MoaD (COG1977; EC 2.8.1.12): APA01_RS05495 (WP_012812838.1, 87 aa)
- MobA, Molybdopterin-guanine dinucleotide biosynthesis protein A (COG0746; EC 2.7.7.77): APA01_RS07485 (WP_012813060.1, 209 aa), APA01_RS08165 (WP_014456932.1, 268 aa)
- MobB, Molybdopterin-guanine dinucleotide biosynthesis adapter protein (COG1763): APA01_RS07490 (WP_012813061.1, 174 aa)
- ThiF, Molybdopterin biosynthesis adenylyltransferase (COG0476; EC 2.7.7.80): APA01_RS03110 (WP_012812601.1, 270 aa)
- MoeA, Molybdopterin Mo-transferase (COG0303; EC 2.10.1.1): APA01_RS05530 (WP_012812839.1, 424 aa), APA01_RS07495 (WP_231862474.1, 400 aa)
- MoaB, Molybdopterin adenylyltransferase MoaB/MogA (COG0521; EC 2.7.7.75): APA01_RS09335 (WP_003624546.1, 184 aa)
Not found in this genome: ModA (COG0725), ModB (COG4149), ModC (COG4148)
